Organism: Andalucia godoyi. Proteins placed by automatic annotation (unreviewed entries).

Sub-pathway: CDP-diacylglycerol from sn-glycerol 3-phosphate
Step 3 of 3: phosphatidate cytidylyltransferase (EC 2.7.7.41). Genes: ANDGO_01474 (A0A8K0F4H3)
  a 1,2-diacyl-sn-glycero-3-phosphate + CTP + H(+) = a CDP-1,2-diacyl-sn-glycerol + diphosphate [RHEA:16229]

Not placed at a step:
Other members. Genes: ANDGO_04494 (A0A8K0F2D5)

Pathway: CDP-diacylglycerol biosynthesis (phospholipid metabolism) in Andalucia godoyi.
